Organism: Aquabacterium lacunae. Proteins placed by automatic annotation (unreviewed entries).

Sub-pathway: CDP-diacylglycerol from sn-glycerol 3-phosphate
Step 3 of 3: phosphatidate cytidylyltransferase (EC 2.7.7.41). Genes: EYS42_04445 (A0A4Q9H3L7)
  a 1,2-diacyl-sn-glycero-3-phosphate + CTP + H(+) = a CDP-1,2-diacyl-sn-glycerol + diphosphate [RHEA:16229]

Pathway: CDP-diacylglycerol biosynthesis (phospholipid metabolism) in Aquabacterium lacunae.
